Organism: Dicrurus megarhynchus. Proteins placed by automatic annotation (unreviewed entries).

Member: phosphatidate phosphatase (EC 3.1.3.4); diacylglycerol diphosphate phosphatase (EC 3.6.1.75); 2-lysophosphatidate phosphatase (EC 3.1.3.106). Genes: Plpp1 (DICMEG_R10914, A0A7L0A6L2)
  a 1,2-diacyl-sn-glycero-3-phosphate + H2O = a 1,2-diacyl-sn-glycerol + phosphate [RHEA:27429]
  N-(octanoyl)-sphing-4-enine-1-phosphate + H2O = N-octanoylsphing-4-enine + phosphate [RHEA:62040]
  1,2-dihexadecanoyl-sn-glycero-3-phosphate + H2O = 1,2-dihexadecanoyl-sn-glycerol + phosphate [RHEA:43236]
  an N-acylsphing-4-enine 1-phosphate + H2O = an N-acylsphing-4-enine + phosphate [RHEA:33743]
  sphing-4-enine 1-phosphate + H2O = sphing-4-enine + phosphate [RHEA:27518]
  N-(9Z-octadecenoyl)-ethanolamine phosphate + H2O = N-(9Z-octadecenoyl) ethanolamine + phosphate [RHEA:62160]
  a monoacyl-sn-glycero-3-phosphate + H2O = a monoacylglycerol + phosphate [RHEA:46736]
  (9Z)-octadecenoyl-sn-glycero-3-phosphate + H2O = (9Z-octadecenoyl)-glycerol + phosphate [RHEA:50884]
  1,2-di-(9Z-octadecenoyl)-sn-glycero-3-phosphate + H2O = 1,2-di-(9Z-octadecenoyl)-sn-glycerol + phosphate [RHEA:43244]
  1-(9Z-octadecenoyl)-sn-glycero-3-phosphate + H2O = 1-(9Z-octadecenoyl)-sn-glycerol + phosphate [RHEA:39835]
  a 1,2-diacyl-sn-glycerol 3-diphosphate + H2O = a 1,2-diacyl-sn-glycero-3-phosphate + phosphate + H(+) [RHEA:27449]
  1-hexadecanoyl-2-(9Z-octadecenoyl)-sn-glycero-3-phosphate + H2O = 1-hexadecanoyl-2-(9Z-octadecenoyl)-sn-glycerol + phosphate [RHEA:41255]
  a 1-acyl-sn-glycero-3-phosphate + H2O = a 1-acyl-sn-glycerol + phosphate [RHEA:33155]
Other members. Genes: Plpp5 (DICMEG_R14467, A0A7K9ZP62), Lpcat1 (DICMEG_R14206, A0A7K9ZQR6), Plpp4 (DICMEG_R04889, A0A7L0A3J7)

Pathway: phospholipid metabolism (lipid metabolism) in Dicrurus megarhynchus.
